Metabolic network rhea_RHORT of Rhodospirillum rubrum (strain ATCC 11170 / ATH 1.1.1 / DSM 467 / LMG 4362 / NCIMB 8255 / S1): one group of reactions.

- 3-phosphoshikimate 1-carboxyvinyltransferase: 3-phosphoshikimate + phosphoenolpyruvate <=> 5-O-(1-carboxyvinyl)-3-phosphoshikimate + phosphate [generic compartment 1]. Genes: Rru_A0295
- tRNA dimethylallyltransferase: adenosine(37) in tRNA + dimethylallyl diphosphate <=> N(6)-dimethylallyladenosine(37) in tRNA + diphosphate [generic compartment 1]. Genes: Rru_A0466
- phosphatidylglycerol--prolipoprotein diacylglyceryl transferase: L-cysteinyl-[prolipoprotein] + a 1,2-diacyl-sn-glycero-3-phospho-(1'-sn-glycerol) <=> an S-1,2-diacyl-sn-glyceryl-L-cysteinyl-[prolipoprotein] + sn-glycerol 1-phosphate [generic compartment 1]. Genes: Rru_A0641
- UDP-N-acetylglucosamine 1-carboxyvinyltransferase: UDP-N-acetyl-alpha-D-glucosamine + phosphoenolpyruvate <=> UDP-N-acetyl-3-O-(1-carboxyvinyl)-alpha-D-glucosamine + phosphate [generic compartment 1]. Genes: Rru_A2931
- methionine adenosyltransferase: diphosphate + S-adenosyl-L-methionine + phosphate <=> ATP + L-methionine + H2O [generic compartment 1]. Genes: Rru_A0917 or Rru_A3776

Group: Transferases: transferring alkyl or aryl groups, other than methyl groups (EC 2.5)
